RNA polymerase - Iodobacter ciconiae
KEGG pathway iod03020
Organism: Iodobacter ciconiae (Prokaryotes > Bacteria > Betaproteobacteria > Iodobacter)
Derived from the reference map by orthology, which does not show that the pathway is active here.
Class: Genetic Information Processing > Transcription

Genes:
* rpoB (EJO50_11450): DNA-directed RNA polymerase subunit beta [K03043; EC 2.7.7.6]
* rpoC (EJO50_11445): DNA-directed RNA polymerase subunit beta' [K03046; EC 2.7.7.6]
* EJO50_11285: DNA-directed RNA polymerase subunit alpha [K03040; EC 2.7.7.6]
* EJO50_01175: DNA-directed RNA polymerase subunit omega [K03060; EC 2.7.7.6]
